MapMan bin: Plant reproduction > flowering > photoperiod pathway
Species: Beta vulgaris subsp. vulgaris
Database: MapMan bin assignment (MapMan store resource 534)
Identifier: 28.1.1
Parent bin: Plant reproduction > flowering
Child terms with annotated genes: Plant reproduction > flowering > photoperiod pathway > floral promoter (CONSTANS) (3); Plant reproduction > flowering > photoperiod pathway > transcriptional co-activator (FBH) (2)

Plant reproduction > flowering > photoperiod pathway > floral promoter (CONSTANS) (3):
bv2_028660_twpr, bv8_198850_yjyh, bv2_045040_iqrn

Plant reproduction > flowering > photoperiod pathway > transcriptional co-activator (FBH) (2):
bv3_060840_gszt, bv4_072220_zfoe
